A KEGG organism pathway
Organism: Borrelia afzelii (FLI) (Prokaryotes > Bacteria > Spirochaetota > Borreliella)
Genes are placed on KEGG's reference pathway by orthology. The organism may not use every step.

Reaction sequence 1 (genes listed for only part of it):
1. D-Fructose 6-phosphate <=> D-Mannose 6-phosphate. D-Mannose 6-phosphate <=> D-Fructose 6-phosphate (R00772, EC 5.3.1.8). Catalysed by mannose-6-phosphate isomerase: manA (BAPKO_0424).
2. D-Mannose 6-phosphate <=> D-Mannose 1-phosphate (R01818, EC 5.4.2.8). Catalysed by phosphomannomutase: cpsG (BAPKO_0888).
3. D-Mannose 1-phosphate => GDP-mannose. Reaction R00885. No gene is listed for this step.

Further reactions:
  D-Fructose 6-phosphate => D-Fructose 1,6-bisphosphate. ATP + D-Fructose 6-phosphate <=> ADP + D-Fructose 1,6-bisphosphate (R00756, EC 2.7.1.11). Catalysed by 6-phosphofructokinase 1: pfk (BAPKO_0771).
  D-Fructose 6-phosphate <=> D-Fructose 1,6-bisphosphate. Diphosphate + D-Fructose 6-phosphate <=> Orthophosphate + D-Fructose 1,6-bisphosphate (R00764, EC 2.7.1.90). Catalysed by diphosphate-dependent phosphofructokinase: pfpB (BAPKO_0019).
  D-Fructose 1,6-bisphosphate <=> D-Glyceraldehyde 3-phosphate. D-Fructose 1,6-bisphosphate <=> Glycerone phosphate + D-Glyceraldehyde 3-phosphate (R01068, EC 4.1.2.13). Catalysed by fructose-bisphosphate aldolase, class II: fba (BAPKO_0467).
  D-Glyceraldehyde 3-phosphate <=> Glycerone phosphate (R01015, EC 5.3.1.1). Catalysed by triosephosphate isomerase (TIM): BAPKO_0055.
  D-Fructose 1-phosphate <=> Glycerone phosphate + D-Glyceraldehyde (R02568, EC 4.1.2.13). Catalysed by fructose-bisphosphate aldolase, class II: fba.
  D-Fructose 1-phosphate => D-Fructose 1,6-bisphosphate. ATP + D-Fructose 1-phosphate <=> ADP + D-Fructose 1,6-bisphosphate (R13203, EC 2.7.1.56). Catalysed by 1-phosphofructokinase: fruK (BAPKO_0672).
  D-Fructose => D-Fructose 1-phosphate. Protein N(pi)-phospho-L-histidine + D-Fructose <=> Protein histidine + D-Fructose 1-phosphate (R03232, EC 2.7.1.202). Catalysed by fructose PTS system EIIBC or EIIC component: fruA-1 (BAPKO_0425), fruA-2 (BAPKO_0671).

Name of this pathway: Fructose and mannose metabolism - Borrelia afzelii (FLI)
KEGG pathway baf00051
Class: Metabolism > Carbohydrate metabolism
